Klebsiella pneumoniae 4743
==========================

Carbohydrate-active enzymes of this genome, by CAZy family (locus or protein name [GenBank protein]).
Taxonomy ID: 573
Lineage: cellular organisms; Bacteria; Pseudomonadati; Pseudomonadota; Gammaproteobacteria; Enterobacterales; Enterobacteriaceae; Klebsiella; complex; Klebsiella pneumoniae
Glycoside Hydrolases (GH) in 70 proteins; GlycosylTransferases (GT) in 46 proteins; Polysaccharide Lyases (PL) in 1 proteins; Carbohydrate Esterases (CE) in 5 proteins; Carbohydrate-Binding Modules (CBM) in 14 proteins

GH1
  DPQ49_12745 [AYW24753.1]
  DPQ49_05485 [AYW23461.1]
  DPQ49_05575 [AYW23478.1]
  DPQ49_18395 [AYW25801.1]
  DPQ49_04615 [AYW23294.1]
  DPQ49_04180 [AYW23211.1]
  DPQ49_08875 [AYW24068.1]
  DPQ49_07445 [AYW23811.1]
GH2
  DPQ49_27910 [AYW27717.1]
  DPQ49_15815 [AYW25324.1]
  DPQ49_14595 [AYW25099.1]
GH3
  DPQ49_08915 (BglX) [AYW24075.1]
  DPQ49_16865 [AYW25523.1]
GH4
  DPQ49_14160 [AYW25017.1]
  DPQ49_16235 [AYW25404.1]
  DPQ49_00775 [AYW22575.1]
  DPQ49_25115 [AYW27002.1]
  DPQ49_00405 [AYW22504.1]
  DPQ49_15880 [AYW25336.1]
  DPQ49_24335 [AYW27577.1]
GH5+CBM35
  DPQ49_05480 [AYW23460.1]
GH8
  DPQ49_01445 [AYW22697.1]
  DPQ49_01485 [AYW22704.1]
GH13
  DPQ49_24325 (TreC) [AYW26857.1]
  DPQ49_13405 [AYW24876.1]
  DPQ49_10270 [AYW24308.1]
GH18
  DPQ49_16405 [AYW25436.1]
GH19
  DPQ49_07380 [AYW23798.1]
GH23
  DPQ49_06720 (MltF) [AYW23679.1]
  DPQ49_03920 (MltC) [AYW23163.1]
  DPQ49_10935 [AYW24428.1]
  DPQ49_25435 [AYW27063.1]
  DPQ49_23260 [AYW27566.1]
GH23+CBM50+CBM50
  DPQ49_22085 [AYW26461.1]
GH24
  DPQ49_20490 [AYW27534.1]
  DPQ49_06160 [AYW23582.1]
GH31
  DPQ49_00765 [AYW22573.1]
  DPQ49_18370 [AYW25796.1]
GH32
  DPQ49_20175 [AYW26120.1]
  DPQ49_04555 [AYW27395.1]
GH33
  DPQ49_14480 [AYW25077.1]
GH36
  DPQ49_26690 [AYW27280.1]
GH37
  DPQ49_10945 [AYW24430.1]
  DPQ49_01550 (TreF) [AYW22717.1]
GH42
  DPQ49_20965 [AYW26257.1]
  DPQ49_24560 [AYW26902.1]
GH43
  DPQ49_22655 [AYW26562.1]
GH43+CBM91
  DPQ49_23955 [AYW26796.1]
  DPQ49_03825 [AYW23147.1]
GH53
  DPQ49_20970 [AYW26258.1]
GH77
  DPQ49_01975 [AYW22800.1]
GH78
  DPQ49_13130 [AYW24825.1]
GH102
  DPQ49_04980 [AYW23364.1]
GH103
  DPQ49_05660 [AYW23495.1]
GH105
  DPQ49_10500 [AYW24346.1]
GH108
  DPQ49_10025 [AYW24264.1]
GH186
  DPQ49_17085 (MdoG) [AYW27504.1]
  DPQ49_12835 [AYW24771.1]
GHnc
  DPQ49_01195 [AYW22651.1]
  DPQ49_28190 [AYW27762.1]
  DPQ49_09775 [AYW24222.1]
  DPQ49_29315 [AYW27999.1]
  DPQ49_15660 (fragment) [AYW25294.1]
  DPQ49_16910 (YceG) [AYW27501.1]
GT2
  DPQ49_09310 [AYW24145.1]
  DPQ49_01475 [AYW22703.1]
  DPQ49_01670 [AYW22739.1]
  DPQ49_01425 (BcsA) [AYW22693.1]
  DPQ49_01000 [AYW22616.1]
  DPQ49_09320 [AYW24147.1]
  DPQ49_17080 (MdoH) [AYW25562.1]
  DPQ49_15785 [AYW25318.1]
  DPQ49_25065 (PgaC) [AYW26994.1]
  DPQ49_09245 [AYW24133.1]
  DPQ49_00990 [AYW22614.1]
  DPQ49_01065 [AYW22627.1]
GT4
  DPQ49_01010 [AYW22618.1]
  DPQ49_09230 [AYW24130.1]
  DPQ49_01005 [AYW22617.1]
  DPQ49_09235 [AYW24131.1]
  DPQ49_09315 [AYW24146.1]
GT4+GT2
  DPQ49_23975 [AYW26799.1]
GT5
  DPQ49_01930 (GlgA) [AYW22791.1]
GT9
  DPQ49_01015 (RfaQ) [AYW22619.1]
  DPQ49_01025 (fragment) [AYW27371.1]
  DPQ49_01045 (RfaF) [AYW22623.1]
  DPQ49_16500 [AYW25455.1]
  DPQ49_01040 (RfaC) [AYW22622.1]
GT19
  DPQ49_22240 [AYW26483.1]
GT20
  DPQ49_10485 [AYW24343.1]
GT26
  DPQ49_26200 [AYW27192.1]
GT28
  DPQ49_22755 (MurG) [AYW26582.1]
GT30
  DPQ49_00995 [AYW22615.1]
GT35
  DPQ49_01935 [AYW22792.1]
  DPQ49_17440 [AYW25629.1]
  DPQ49_01970 [AYW22799.1]
GT51
  DPQ49_02810 [AYW22957.1]
  DPQ49_22400 [AYW26514.1]
  DPQ49_06885 [AYW23711.1]
  DPQ49_02070 [AYW22817.1]
GT56
  DPQ49_26210 [AYW27194.1]
GT73
  DPQ49_01035 [AYW22621.1]
GT83
  DPQ49_01685 [AYW22742.1]
GT111+GT8
  DPQ49_09300 [AYW24143.1]
GT119
  DPQ49_22760 (FtsW) [AYW26583.1]
  DPQ49_19340 (RodA) [AYW25966.1]
GT120
  DPQ49_26205 [AYW27193.1]
GT121
  DPQ49_01030 [AYW27372.1]
PL22
  DPQ49_04530 [AYW23278.1]
CE4
  DPQ49_13695 (PuuE) [AYW24930.1]
CE4+GH153
  DPQ49_25060 (PgaB) [AYW27582.1]
CE8
  DPQ49_18715 [AYW25862.1]
CE9
  DPQ49_19170 [AYW25941.1]
CE11
  DPQ49_22725 [AYW26576.1]
CBM34+GH13
  DPQ49_21415 [AYW26343.1]
CBM41+CBM48+GH13
  DPQ49_22415 (PulA) [AYW26516.1]
CBM48+GH13
  DPQ49_01915 (GlgB) [AYW22788.1]
  DPQ49_01920 (GlgX) [AYW22789.1]
CBM50
  DPQ49_10590 (MepM) [AYW24364.1]
  DPQ49_05300 (NlpD) [AYW23425.1]
  DPQ49_13960 (LysM) [AYW24980.1]
  DPQ49_04270 [AYW23229.1]
CBM50+GH23
  DPQ49_11130 [AYW24465.1]